RNA biosynthesis > transcriptional regulation > B3  transcription factor superfamily > transcription factor (LAV-ABI3)
Sorghum bicolor, MapMan bin assignment (PLAZA 5.0)

Identifier: 15.5.5.5
Parent bin: RNA biosynthesis > transcriptional regulation > B3  transcription factor superfamily

Genes assigned to this bin (5):
LOC8064312, LOC110432506, LOC8076460, LOC8059176, LOC8078714
